Glutathione metabolism - Stanieria cyanosphaera
KEGG pathway scs00480
Organism: Stanieria cyanosphaera (Prokaryotes > Bacteria > Cyanobacteriota > Stanieria)
Derived from the reference map by orthology, which does not show that the pathway is active here.
Class: Metabolism > Metabolism of other amino acids

Glutathione biosynthesis, glutamate => glutathione (module M00118, partly present)
Step 1: L-Glutamate => gamma-L-Glutamyl-L-cysteine. ATP + L-Glutamate + L-Cysteine <=> ADP + Orthophosphate + gamma-L-Glutamyl-L-cysteine (R00894, EC 6.3.2.2). Catalysed by glutamate---cysteine ligase / carboxylate-amine ligase: Sta7437_2413.
Step 2: gamma-L-Glutamyl-L-cysteine => Glutathione. ATP + gamma-L-Glutamyl-L-cysteine + Glycine <=> ADP + Orthophosphate + Glutathione (R00497, EC 6.3.2.3). Catalysed by glutathione synthase: Sta7437_3798.

Further reactions
  5-Oxoproline => L-Glutamate. ATP + 5-Oxoproline + 2 H2O <=> ADP + Orthophosphate + L-Glutamate (R00251, EC 3.5.2.9). Catalysed by 5-oxoprolinase (ATP-hydrolysing): Sta7437_4208.
  NADPH + Glutathione disulfide => NADP+ + Glutathione. 2 Glutathione + NADP+ <=> Glutathione disulfide + NADPH + H+ (R00115, EC 1.8.1.7). Catalysed by glutathione reductase (NADPH): Sta7437_2043.
  Glutathione => Glutathione disulfide. Hydrogen peroxide + 2 Glutathione <=> Glutathione disulfide + 2 H2O (R00274, EC 1.11.1.9). Catalysed by glutathione peroxidase: Sta7437_1361.
  Glutathione => Cys-Gly + L-Glutamate. Glutathione + H2O <=> Cys-Gly + L-Glutamate (R00494, EC 3.4.19.13). Catalysed by gamma-glutamyltranspeptidase / glutathione hydrolase: Sta7437_0202, Sta7437_3578.
  Cys-Gly => Glycine + L-Cysteine. Cys-Gly + H2O <=> L-Cysteine + Glycine (R00899, EC 3.4.11.1, 3.4.11.2). Catalysed by leucyl aminopeptidase: Sta7437_0503; aminopeptidase N: Sta7437_3558.
  Glutathione + L-Amino acid => (5-L-Glutamyl)-L-amino acid + Cys-Gly. Glutathione + L-Amino acid <=> Cys-Gly + (5-L-Glutamyl)-L-amino acid (R01262, EC 2.3.2.2). Catalysed by gamma-glutamyltranspeptidase / glutathione hydrolase: Sta7437_0202, Sta7437_3578.
  RX + Glutathione => R-S-Glutathione. RX + Glutathione <=> Halide + R-S-Glutathione (R03522, EC 2.5.1.18). Catalysed by glutathione S-transferase: Sta7437_4401, Sta7437_0856.
  R-S-Glutathione => R-S-Cysteinylglycine + L-Glutamate. R-S-Glutathione + H2O <=> R-S-Cysteinylglycine + L-Glutamate (R03916, EC 2.3.2.2). Catalysed by gamma-glutamyltranspeptidase / glutathione hydrolase: Sta7437_0202, Sta7437_3578.
  R-S-Cysteinylglycine => S-Substituted L-cysteine + Glycine. R-S-Cysteinylglycine + H2O <=> S-Substituted L-cysteine + Glycine (R04951, EC 3.4.11.1, 3.4.11.2). Catalysed by leucyl aminopeptidase: Sta7437_0503; aminopeptidase N: Sta7437_3558.
  Glutathione <=> Cys-Gly + 5-Oxoproline (R11861, EC 4.3.2.7). Catalysed by glutathione-specific gamma-glutamylcyclotransferase: Sta7437_3855.
  NADP+ => NADPH. Isocitrate + NADP+ <=> 2-Oxoglutarate + CO2 + NADPH + H+ (R00267, EC 1.1.1.42). Catalysed by isocitrate dehydrogenase: Sta7437_3724.
  NADP+ => NADPH. 6-Phospho-D-gluconate + NADP+ <=> D-Ribulose 5-phosphate + CO2 + NADPH + H+ (R01528, EC 1.1.1.44). Catalysed by 6-phosphogluconate dehydrogenase: Sta7437_1124.
  NADP+ => NADPH. beta-D-Glucose 6-phosphate + NADP+ <=> D-Glucono-1,5-lactone 6-phosphate + NADPH + H+ (R02736, EC 1.1.1.363, 1.1.1.49). Catalysed by glucose-6-phosphate 1-dehydrogenase: Sta7437_3020.
  Putrescine => Spermidine. S-Adenosylmethioninamine + Putrescine <=> 5'-Methylthioadenosine + Spermidine (R01920, EC 2.5.1.16). Catalysed by spermidine synthase: Sta7437_3397, Sta7437_0180.
  Cadaverine => Aminopropylcadaverine. S-Adenosylmethioninamine + Cadaverine <=> 5'-Methylthioadenosine + Aminopropylcadaverine (R08359, EC 2.5.1.16). Catalysed by spermidine synthase: Sta7437_3397, Sta7437_0180.
